N-acetylmuramate degradation in Micromonospora citrea

Class: Amino-sugar metabolism. Proteins placed by automatic annotation (unreviewed entries).

Member: N-acetylmuramic acid 6-phosphate etherase (EC 4.2.1.126). Genes: murQ (GA0070606_4451, A0A1C6VL38)
  N-acetyl-D-muramate 6-phosphate + H2O = N-acetyl-D-glucosamine 6-phosphate + (R)-lactate [RHEA:26410]
